O-Antigen nucleotide sugar biosynthesis - Clostridiales bacterium FE2010
KEGG pathway cbaf00541
Organism: Clostridiales bacterium FE2010 (Prokaryotes > Bacteria > Clostridia > unclassified Eubacteriales)
Derived from the reference map by orthology, which does not show that the pathway is active here.
Class: Metabolism > Glycan biosynthesis and metabolism

The O-antigen is a repetitive glycan polymer with a repeat unit of two to six sugar residues, and comprises the outermost and immunogenic domain of the lipopolysaccharide (map00540). Most of the sugar residues are derived from nucleotide sugars and the genes for their biosynthesis seem to be well conserved among Gram-negative bacterial species. They include UDP-sugars synthesized from Glc-1P via UDP-Glc or from GlcNAc-1P via UDP-GlcNAc, GDP-sugars synthesized from Fru-6P via GDP-Man, and dTDP-sugars and CDP-sugars synthesized from Glc-1P via dTDP-Glc and CDP-Glc, respectively. CMP-sugars are also synthesized from UDP-GlcNAc. The O-antigen nucleotide sugar biosynthesis genes often form gene clusters with glycosyltransferase genes and other processing genes such as for translocation and polymerization.

dTDP-L-Rha biosynthesis, Glc-1P => dTDP-L-Rha (module M00793, complete in this genome):
1) D-Glucose 1-phosphate => dTDP-glucose. dTTP + D-Glucose 1-phosphate <=> Diphosphate + dTDP-glucose (R02328, EC 2.7.7.24). Catalysed by glucose-1-phosphate thymidylyltransferase: JS518_03725, rfbA (JS518_12115).
2) dTDP-glucose => dTDP-4-oxo-6-deoxy-D-glucose. dTDP-glucose <=> dTDP-4-oxo-6-deoxy-D-glucose + H2O (R06513, EC 4.2.1.46). Catalysed by dTDP-glucose 4,6-dehydratase: rfbB (JS518_12105), JS518_12280.
3) dTDP-4-oxo-6-deoxy-D-glucose <=> dTDP-4-dehydro-beta-L-rhamnose (R06514, EC 5.1.3.13). Catalysed by dTDP-4-dehydrorhamnose 3,5-epimerase: JS518_02660, rfbC (JS518_12110).
4) dTDP-4-dehydro-beta-L-rhamnose => dTDP-L-rhamnose. dTDP-L-rhamnose + NADP+ <=> dTDP-4-dehydro-beta-L-rhamnose + NADPH + H+ (R02777, EC 1.1.1.133). Catalysed by dTDP-4-dehydrorhamnose reductase: rfbD (JS518_11965).

UDP-L-FucNAc biosynthesis, UDP-GlcNAc => UDP-L-FucNAc (module M00923, complete in this genome):
1) UDP-N-acetyl-alpha-D-glucosamine => UDP-2-acetamido-2,6-dideoxy-beta-L-arabino-hexos-4-ulose. UDP-N-acetyl-alpha-D-glucosamine <=> UDP-2-acetamido-2,6-dideoxy-beta-L-arabino-hexos-4-ulose + H2O (R09697, EC 4.2.1.115). Catalysed by UDP-N-acetylglucosamine 4,6-dehydratase: JS518_03680.
2) UDP-2-acetamido-2,6-dideoxy-beta-L-arabino-hexos-4-ulose <=> UDP-2-acetamido-2,6-dideoxy-beta-L-lyxo-4-hexulose (R12553, EC 1.1.1.367). Catalysed by UDP-2-acetamido-2,6-beta-L-arabino-hexul-4-ose reductase: JS518_03690.
3) UDP-2-acetamido-2,6-dideoxy-beta-L-lyxo-4-hexulose => UDP-2-acetamido-2,6-dideoxy-beta-L-talose. UDP-2-acetamido-2,6-dideoxy-beta-L-lyxo-4-hexulose + NADPH + H+ <=> UDP-2-acetamido-2,6-dideoxy-beta-L-talose + NADP+ (R12552, EC 1.1.1.367). Catalysed by UDP-2-acetamido-2,6-beta-L-arabino-hexul-4-ose reductase: JS518_03690.
4) UDP-2-acetamido-2,6-dideoxy-beta-L-talose <=> UDP-N-acetyl-beta-L-fucosamine (R10676, EC 5.1.3.28). Catalysed by UDP-N-acetyl-L-fucosamine synthase: wecB (JS518_03685).

UDP-GalNAcA biosynthesis, UDP-GlcNAc => UDP-GalNAcA (module M01036, complete in this genome):
1) UDP-N-acetyl-alpha-D-glucosamine => UDP-N-acetyl-2-amino-2-deoxy-D-glucuronate. UDP-N-acetyl-alpha-D-glucosamine + 2 NAD+ + H2O <=> UDP-N-acetyl-2-amino-2-deoxy-D-glucuronate + 2 NADH + 2 H+ (R00421, EC 1.1.1.136). Catalysed by UDP-N-acetyl-D-glucosamine/UDP-N-acetyl-D-galactosamine dehydrogenase: JS518_03645.
2) UDP-N-acetyl-2-amino-2-deoxy-D-glucuronate <=> UDP-N-acetyl-D-galactosaminuronic acid (R08706, EC 5.1.3.45). Catalysed by UDP-N-acetylglucosamine/UDP-N-acetyl-alpha-D-glucosaminouronate 4-epimerase: JS518_03650.
3) From the substrate of step 1: UDP-N-acetyl-alpha-D-glucosamine <=> UDP-N-acetyl-D-galactosamine (R00418, EC 5.1.3.7). Catalysed by UDP-N-acetylglucosamine/UDP-N-acetyl-alpha-D-glucosaminouronate 4-epimerase: JS518_03650.
4) UDP-N-acetyl-D-galactosamine => UDP-N-acetyl-D-galactosaminuronic acid. UDP-N-acetyl-D-galactosamine + 2 NAD+ + H2O <=> UDP-N-acetyl-D-galactosaminuronic acid + 2 NADH + 2 H+ (R06894, EC 1.1.1.-). Catalysed by UDP-N-acetyl-D-glucosamine/UDP-N-acetyl-D-galactosamine dehydrogenase: JS518_03645.

GDP-D-Rha biosynthesis, GDP-Man => GDP-D-Rha (module M01018, complete in this genome):
1) GDP-mannose => GDP-4-dehydro-6-deoxy-D-mannose. GDP-mannose <=> GDP-4-dehydro-6-deoxy-D-mannose + H2O (R00888, EC 4.2.1.47). Catalysed by GDPmannose 4,6-dehydratase: gmd (JS518_12160).
2) GDP-4-dehydro-6-deoxy-D-mannose => GDP-6-deoxy-D-mannose. GDP-6-deoxy-D-mannose + NAD+ <=> GDP-4-dehydro-6-deoxy-D-mannose + NADH + H+ (R03397, EC 1.1.1.281). Catalysed by GDP-4-dehydro-6-deoxy-D-mannose reductase: JS518_12155. Alternatively: GDP-6-deoxy-D-mannose + NADP+ <=> GDP-4-dehydro-6-deoxy-D-mannose + NADPH + H+ (R03399, EC 1.1.1.281). Catalysed by GDP-4-dehydro-6-deoxy-D-mannose reductase: JS518_12155.

Further reactions:
UDP-glucose => UDP-glucuronate. UDP-glucose + H2O + 2 NAD+ <=> UDP-glucuronate + 2 NADH + 2 H+ (R00286, EC 1.1.1.22). Catalysed by UDPglucose 6-dehydrogenase: JS518_03895.
UDP-N-acetyl-alpha-D-glucosamine <=> UDP-N-acetyl-D-mannosamine (R00420, EC 5.1.3.14). Catalysed by UDP-N-acetylglucosamine 2-epimerase (non-hydrolysing): wecB (JS518_02975).
D-Mannose 1-phosphate <=> GDP-mannose. GTP + D-Mannose 1-phosphate <=> Diphosphate + GDP-mannose (R00885, EC 2.7.7.13). Catalysed by mannose-1-phosphate guanylyltransferase: JS518_12165.
N-Acetyl-alpha-D-glucosamine 1-phosphate => UDP-N-acetyl-alpha-D-glucosamine. UTP + N-Acetyl-alpha-D-glucosamine 1-phosphate <=> Diphosphate + UDP-N-acetyl-alpha-D-glucosamine (R00416, EC 2.7.7.23). Catalysed by bifunctional UDP-N-acetylglucosamine pyrophosphorylase / glucosamine-1-phosphate N-acetyltransferase: JS518_05355.

Other genes on the map:
galE (JS518_04085): UDP-glucose 4-epimerase GalE [K01784; EC 5.1.3.2]
glf (JS518_12230): UDP-galactopyranose mutase [K01854; EC 5.4.99.9]
JS518_00235: class I mannose-6-phosphate isomerase [K01809; EC 5.3.1.8]
JS518_14650: GNAT family N-acetyltransferase [K01809; EC 5.3.1.8]

Compounds on the reference map, across all species:
UDP-glucose; UDP-N-acetyl-alpha-D-glucosamine; UDP-alpha-D-galactose; D-Fructose 6-phosphate; GDP-mannose; D-Glucose 1-phosphate; CMP-N-acetylneuraminate; UDP-glucuronate; UDP-N-acetyl-D-galactosamine; N-Acetylneuraminate; D-Mannose 6-phosphate; GDP-L-fucose; CDP-glucose; UDP-D-galacturonate; D-Mannose 1-phosphate; N-Acetyl-D-mannosamine; dTDP-4-dehydro-beta-L-rhamnose; dTDP-glucose; UDP-N-acetyl-D-mannosamine; CDP-4-dehydro-6-deoxy-D-glucose; GDP-4-dehydro-6-deoxy-D-mannose; CDP-abequose; UDP-L-iduronate; GDP-6-deoxy-D-talose; GDP-6-deoxy-D-mannose; dTDP-6-deoxy-beta-L-talose; dTDP-L-rhamnose; CDP-3,6-dideoxy-D-glucose; CDP-3,6-dideoxy-D-mannose; UDP-alpha-D-galactofuranose; dTDP-4-amino-4,6-dideoxy-D-glucose; CDP-4-dehydro-3,6-dideoxy-D-glucose; dTDP-4-amino-4,6-dideoxy-D-galactose; N-Acetyl-alpha-D-glucosamine 1-phosphate; UDP-N-acetyl-2-amino-2-deoxy-D-glucuronate; UDP-2-acetamido-4-dehydro-2,6-dideoxyglucose; UDP-2-acetamido-4-amino-2,4,6-trideoxy-alpha-D-glucose; dTDP-4-acetamido-4,6-dideoxy-D-glucose; UDP-N-acetyl-D-mannosaminouronate; dTDP-D-fucose; dTDP-4-oxo-6-deoxy-D-glucose; dTDP-3-oxo-6-deoxy-D-glucose; dTDP-3-amino-3,6-dideoxy-D-glucose; UDP-N-acetyl-D-galactosaminuronic acid; CDP-4-dehydro-3,6-dideoxy-D-glucose epimer; CDP-ascarylose; UDP-2,3-diacetamido-2,3-dideoxy-alpha-D-glucuronate; UDP-2,3-diacetamido-2,3-dideoxy-alpha-D-mannuronate; UDP-2-acetamido-2,6-dideoxy-beta-L-arabino-hexos-4-ulose; dTDP-3-amino-3,6-dideoxy-alpha-D-galactopyranose; dTDP-3-dehydro-6-deoxy-alpha-D-galactopyranose; UDP-4-amino-4,6-dideoxy-N-acetyl-beta-L-altrosamine; UDP-2,4-bis(acetamido)-2,4,6-trideoxy-beta-L-altropyranose; 2,4-Bis(acetamido)-2,4,6-trideoxy-beta-L-altropyranose; Pseudaminic acid; CMP-pseudaminic acid; dTDP-3-acetamido-3,6-dideoxy-alpha-D-galactopyranose; UDP-2-acetamido-3-amino-2,3-dideoxy-alpha-D-glucuronate; UDP-2-acetamido-2-deoxy-alpha-D-ribo-hex-3-uluronate; dTDP-4-acetamido-4,6-dideoxy-alpha-D-galactose; GDP-4-dehydro-3,6-dideoxy-alpha-D-mannose; GDP-beta-L-colitose; GDP-4-amino-4,6-dideoxy-alpha-D-mannose; GDP-4-acetamido-4,6-dideoxy-alpha-D-mannose; dTDP-alpha-D-fucofuranose; UDP-2-acetamido-2,6-dideoxy-beta-L-talose; UDP-2-acetamido-2,6-dideoxy-beta-L-lyxo-4-hexulose; UDP-N-acetyl-beta-L-fucosamine; UDP-2-acetamido-2-deoxy-alpha-D-galacturonamide; UDP-2,3-dideoxy-2-acetamido-3-acetamidino-alpha-D-mannuronic acid; UDP-2-acetamido-4-(D-alanylamino)-2,4,6-trideoxy-alpha-D-glucopyranose; UDP-2-acetamido-4-(D-alanylamino)-2,4,6-trideoxy-alpha-D-mannopyranose; 2-Acetamido-4-(D-alanylamino)-2,4,6-trideoxy-D-mannopyranose; 5-N-Acetyl-7-N-(D-alanyl)-legionaminic acid; CMP-5-N-acetyl-7-N-(D-alanyl)-legionaminic acid; UDP-2,4-diacetamido-2,4,6-trideoxy-beta-L-idose; UDP-2,4-diacetamido-2,4,6-trideoxy-beta-L-gulose; 2,4-Diacetamido-2,4,6-trideoxy-beta-L-gulose; 5,7-Diacetamido-3,5,7,9-tetradeoxy-L-glycero-D-galacto-non-2-ulosonic acid; CMP-5,7-diacetamido-3,5,7,9-tetradeoxy-L-glycero-D-galacto-non-2-ulosonic acid; dTDP-3-acetamido-3,6-dideoxy-alpha-D-glucose; UDP-2-acetamido-2,6-dideoxy-beta-L-mannose; UDP-2-acetamido-2,6-dideoxy-beta-L-glucose; UDP-2-acetamido-2,6-dideoxy-alpha-D-galactose; UDP-2-acetamido-2,6-dideoxy-alpha-D-glucose; UDP-2,6-dideoxy-2-acetamidino-beta-L-galactose; UDP-4-amino-4,6-dideoxy-N-acetyl-beta-L-idosamine; GDP-N-formyl-alpha-D-perosamine; UDP-2-acetamido-4-amino-2,4,6-trideoxy-D-galactose; UDP-2-acetamido-2-deoxy-L-altruronic acid

Modules complete in this genome:
dTDP-L-Rha biosynthesis, Glc-1P => dTDP-L-Rha (M00793)
UDP-L-FucNAc biosynthesis, UDP-GlcNAc => UDP-L-FucNAc (M00923)
UDP-GalNAcA biosynthesis, UDP-GlcNAc => UDP-GalNAcA (M01036)
GDP-D-Rha biosynthesis, GDP-Man => GDP-D-Rha (M01018)

Related pathways:
Amino sugar and nucleotide sugar metabolism
